Organism: Capsicum annuum
Source: MapMan bin assignment (PLAZA 5.0)

Genes assigned to this bin (2):
- CAN.G338.52
- CAN.G338.51

MapMan bin: Protein homeostasis > protein quality control > smallHsp holdase chaperone activities > class-C-II protein
Identifier: 19.1.8.2
Parent bin: Protein homeostasis > protein quality control > smallHsp holdase chaperone activities
